Folate transport and metabolism - Providencia xihuensis
KEGG pathway pxh04981
Organism: Providencia xihuensis (Prokaryotes > Bacteria > Enterobacteria > Providencia)
The steps and any description are KEGG's general ones. This genome's genes are matched to them by orthology.
Only part of this genome's gene assignments is listed here.
Class: Organismal Systems > Digestive system

Genes
- folA (ACE2AL_15980): dihydrofolate reductase [K00287; EC 1.5.1.3]
- metH (ACE2AL_02040): 5-methyltetrahydrofolate--homocysteine methyltransferase [K00548; EC 2.1.1.13]
- glyA (ACE2AL_07630): glycine hydroxymethyltransferase [K00600; EC 2.1.2.1]
